L-arginine biosynthesis in Myroides guanonis

Class: Amino-acid biosynthesis. Proteins placed by automatic annotation (unreviewed entries).

Sub-pathway: N(2)-acetyl-L-ornithine from L-glutamate
Step 3 of 4: N-acetyl-gamma-glutamyl-phosphate reductase (EC 1.2.1.38). Genes: argC (SAMN04487893_10853, A0A1I3RIP0)
  N-acetyl-L-glutamate 5-semialdehyde + phosphate + NADP(+) = N-acetyl-L-glutamyl 5-phosphate + NADPH + H(+) [RHEA:21588]

Sub-pathway: carbamoyl phosphate from bicarbonate
Step 1 of 1: carbamoyl-phosphate synthase (glutamine-hydrolyzing) (EC 6.3.5.5). Genes: carA (SAMN04487893_1028, A0A1I3M219)
  hydrogencarbonate + L-glutamine + 2 ATP + H2O = carbamoyl phosphate + L-glutamate + 2 ADP + phosphate + 2 H(+) [RHEA:18633]
  L-glutamine + H2O = L-glutamate + NH4(+) [RHEA:15889]

Sub-pathway: L-arginine from L-ornithine and carbamoyl phosphate
Step 3 of 3: argininosuccinate lyase (EC 4.3.2.1). Genes: SAMN04487893_10848 (A0A1I3RK09)
  2-(N(omega)-L-arginino)succinate = fumarate + L-arginine [RHEA:24020]

Not placed at a step:
Member: N-succinylornithine carbamoyltransferase (EC 2.1.3.11). Genes: argF' (SAMN04487893_10851, A0A1I3RMF7)
  N(2)-succinyl-L-ornithine + carbamoyl phosphate = N(2)-succinyl-L-citrulline + phosphate + H(+) [RHEA:25884]
Other members. Genes: SAMN04487893_10854 (A0A1I3RMH6)
